A KEGG organism pathway
Organism: Naasia aerilata (Prokaryotes > Bacteria > Actinomycetota > Naasia)
Projected from a reference pathway through KEGG orthologs, so not all of it need apply to this organism.
Only part of this genome's gene assignments is listed here.

Reaction sequence 1 (genes listed for only part of it)
(1) 5-Phospho-alpha-D-ribose 1-diphosphate <=> 1-(5-Phospho-D-ribosyl)-ATP. 1-(5-Phospho-D-ribosyl)-ATP + Diphosphate <=> ATP + 5-Phospho-alpha-D-ribose 1-diphosphate (R01071, EC 2.4.2.17). Catalysed by ATP phosphoribosyltransferase: hisG (GCM126_28970).
(2) 1-(5-Phospho-D-ribosyl)-ATP => Phosphoribosyl-AMP. 1-(5-Phospho-D-ribosyl)-ATP + H2O <=> Phosphoribosyl-AMP + Diphosphate (R04035, EC 3.6.1.31). Catalysed by phosphoribosyl-ATP pyrophosphohydrolase: hisE (GCM126_28960).
(3) Phosphoribosyl-AMP => 5-(5-Phospho-D-ribosylaminoformimino)-1-(5-phosphoribosyl)-imidazole-4-carboxamide. Phosphoribosyl-AMP + H2O <=> 5-(5-Phospho-D-ribosylaminoformimino)-1-(5-phosphoribosyl)-imidazole-4-carboxamide (R04037, EC 3.5.4.19). Catalysed by phosphoribosyl-AMP cyclohydrolase: hisI (GCM126_28990).
(4) 5-(5-Phospho-D-ribosylaminoformimino)-1-(5-phosphoribosyl)-imidazole-4-carboxamide => N-(5'-Phospho-D-1'-ribulosylformimino)-5-amino-1-(5''-phospho-D-ribosyl)-4-imidazolecarboxamide. Reaction R04640.
(5) N-(5'-Phospho-D-1'-ribulosylformimino)-5-amino-1-(5''-phospho-D-ribosyl)-4-imidazolecarboxamide => D-erythro-1-(Imidazol-4-yl)glycerol 3-phosphate. N-(5'-Phospho-D-1'-ribulosylformimino)-5-amino-1-(5''-phospho-D-ribosyl)-4-imidazolecarboxamide + L-Glutamine <=> D-erythro-1-(Imidazol-4-yl)glycerol 3-phosphate + 1-(5'-Phosphoribosyl)-5-amino-4-imidazolecarboxamide + L-Glutamate (R04558, EC 4.3.2.10). Catalysed by imidazole glycerol-phosphate synthase subunit HisF: hisF (GCM126_28980); imidazole glycerol-phosphate synthase subunit HisH: hisH (GCM126_34800).
(6) D-erythro-1-(Imidazol-4-yl)glycerol 3-phosphate => 3-(Imidazol-4-yl)-2-oxopropyl phosphate. D-erythro-1-(Imidazol-4-yl)glycerol 3-phosphate <=> 3-(Imidazol-4-yl)-2-oxopropyl phosphate + H2O (R03457, EC 4.2.1.19). Catalysed by imidazoleglycerol-phosphate dehydratase: hisB (GCM126_34810).
(7) 3-(Imidazol-4-yl)-2-oxopropyl phosphate <=> L-Histidinol phosphate. L-Histidinol phosphate + 2-Oxoglutarate <=> 3-(Imidazol-4-yl)-2-oxopropyl phosphate + L-Glutamate (R03243, EC 2.6.1.9). Catalysed by histidinol-phosphate aminotransferase: pat (GCM126_12560).
(8) L-Histidinol phosphate => L-Histidinol. L-Histidinol phosphate + H2O <=> L-Histidinol + Orthophosphate (R03013, EC 3.1.3.15). Catalysed by histidinol-phosphatase: GCM126_02160.
(9) L-Histidinol => L-Histidinal. L-Histidinol + NAD+ <=> L-Histidinal + NADH + H+ (R03012, EC 1.1.1.23). Catalysed by histidinol dehydrogenase: hisD (GCM126_32470).
(10) L-Histidinal => L-Histidine. L-Histidinal + H2O + NAD+ <=> L-Histidine + NADH + H+ (R01163, EC 1.1.1.23). Catalysed by histidinol dehydrogenase: hisD.

Further reactions
  Imidazole-4-acetaldehyde => Imidazole-4-acetate. Imidazole-4-acetaldehyde + NAD+ + H2O <=> Imidazole-4-acetate + NADH + H+ (R04065, EC 1.2.1.3). Catalysed by aldehyde dehydrogenase (NAD+): GCM126_35920.

Name of this pathway: Histidine metabolism - Naasia aerilata
KEGG pathway naei00340
Class: Metabolism > Amino acid metabolism

Modules complete in this genome
  Histidine biosynthesis, PRPP => histidine (M00026)
